# Ribosome - Neokomagataea tanensis
KEGG pathway ntn03010
Organism: Neokomagataea tanensis (Prokaryotes > Bacteria > Alphaproteobacteria > Neokomagataea)
Derived from the reference map by orthology, which does not show that the pathway is active here.
Class: Genetic Information Processing > Translation

Genes:
* D5366_02015: 30S ribosomal protein S1 [K02945]
* rpsB (D5366_00400): 30S ribosomal protein S2 [K02967]
* D5366_01785: 30S ribosomal protein S3 [K02982]
* D5366_07090: 30S ribosomal protein S4 [K02986]
* D5366_01730: 30S ribosomal protein S5 [K02988]
* D5366_01180: 30S ribosomal protein S6 [K02990]
* D5366_01830: 30S ribosomal protein S7 [K02992]
* D5366_01745: 30S ribosomal protein S8 [K02994]
* D5366_08815: 30S ribosomal protein S9 [K02996]
* D5366_01820: 30S ribosomal protein S10 [K02946]
* D5366_01700: 30S ribosomal protein S11 [K02948]
* D5366_01835: 30S ribosomal protein S12 [K02950]
* D5366_01705: 30S ribosomal protein S13 [K02952]
* D5366_01750: 30S ribosomal protein S14 [K02954]
* D5366_07730: 30S ribosomal protein S15 [K02956]
* D5366_01520: 30S ribosomal protein S16 [K02959]
* D5366_01770: 30S ribosomal protein S17 [K02961]
* rpsR (D5366_01175): 30S ribosomal protein S18 [K02963]
* D5366_01795: 30S ribosomal protein S19 [K02965]
* D5366_11370: 30S ribosomal protein S20 [K02968]
* rpsU (D5366_00645): 30S ribosomal protein S21 [K02970]
* D5366_01860: 50S ribosomal protein L1 [K02863]
* D5366_01800: 50S ribosomal protein L2 [K02886]
* D5366_01815: 50S ribosomal protein L3 [K02906]
* D5366_01810: 50S ribosomal protein L4 [K02926]
* D5366_01755: 50S ribosomal protein L5 [K02931]
* D5366_01740: 50S ribosomal protein L6 [K02933]
* D5366_01850: 50S ribosomal protein L7/L12 [K02935]
* D5366_01170: 50S ribosomal protein L9 [K02939]
* D5366_01855: 50S ribosomal protein L10 [K02864]
* rplK (D5366_01865): 50S ribosomal protein L11 [K02867]
* D5366_08810: 50S ribosomal protein L13 [K02871]
* D5366_01765: 50S ribosomal protein L14 [K02874]
* D5366_01720: 50S ribosomal protein L15 [K02876]
* D5366_01780: 50S ribosomal protein L16 [K02878]
* D5366_01690: 50S ribosomal protein L17 [K02879]
* D5366_01735: 50S ribosomal protein L18 [K02881]
* D5366_01505: 50S ribosomal protein L19 [K02884]
* D5366_00950: 50S ribosomal protein L20 [K02887]
* rplU (D5366_08650): 50S ribosomal protein L21 [K02888]
* D5366_01790: 50S ribosomal protein L22 [K02890]
* D5366_01805: 50S ribosomal protein L23 [K02892]
* D5366_01760: 50S ribosomal protein L24 [K02895]
* D5366_05375: 50S ribosomal protein L25/general stress protein Ctc [K02897]
* D5366_08645: 50S ribosomal protein L27 [K02899]
* D5366_00555: 50S ribosomal protein L28 [K02902]
* D5366_01775: 50S ribosomal protein L29 [K02904]
* D5366_01725: 50S ribosomal protein L30 [K02907]
* D5366_11185: 50S ribosomal protein L31 [K02909]
* D5366_00610: 50S ribosomal protein L32 [K02911]
* rpmG (D5366_10685): 50S ribosomal protein L33 [K02913]
* D5366_05955: 50S ribosomal protein L34 [K02914]
* D5366_00955: 50S ribosomal protein L35 [K02916]
* D5366_03895: 50S ribosomal protein L36 [K02919]
* D5366_00735: 16S ribosomal RNA [K01977]
* D5366_00720: 23S ribosomal RNA [K01980]
* rrf (D5366_00715): 5S ribosomal RNA [K01985]
